Protein glycosylation in Calypte anna

Class: Protein modification. Proteins placed by automatic annotation (unreviewed entries).

Member: alpha-1,3-mannosyl-glycoprotein 2-beta-N-acetylglucosaminyltransferase (EC 2.4.1.101). Genes: N300_03039 (A0A091I6B8)
  N(4)-(alpha-D-Man-(1->3)-[alpha-D-Man-(1->3)-[alpha-D-Man-(1->6)]-alpha-D-Man-(1->6)]-beta-D-Man-(1->4)-beta-D-GlcNAc-(1->4)-beta-D-GlcNAc)-L-asparaginyl-[protein] (N-glucan mannose isomer 5A1,2) + UDP-N-acetyl-alpha-D-glucosamine = N(4)-{beta-D-GlcNAc-(1->2)-alpha-D-Man-(1->3)-[alpha-D-Man-(1->3)-[alpha-D-Man-(1->6)]-alpha-D-Man-(1->6)]-beta-D-Man-(1->4)-beta-D-GlcNAc-(1->4)-beta-D-GlcNAc}-L-asparaginyl-[protein] + UDP + H(+) [RHEA:11456]
Member: alpha-1,6-mannosyl-glycoprotein 2-beta-N-acetylglucosaminyltransferase (EC 2.4.1.143). Genes: N300_02460 (A0A091IA39)
  an N(4)-{beta-D-GlcNAc-(1->2)-alpha-D-Man-(1->3)-[alpha-D-Man-(1->6)]-beta-D-Man-(1->4)-beta-D-GlcNAc-(1->4)-beta-D-GlcNAc}-L-asparaginyl-[protein] + UDP-N-acetyl-alpha-D-glucosamine = N(4)-{beta-D-GlcNAc-(1->2)-alpha-D-Man-(1->3)-[beta-D-GlcNAc-(1->2)-alpha-D-Man-(1->6)]-beta-D-Man-(1->4)-beta-D-GlcNAc-(1->4)-beta-D-GlcNAc}-L-asparaginyl-[protein] + UDP + H(+) [RHEA:12941]
Member: glycoprotein 6-alpha-L-fucosyltransferase (EC 2.4.1.68). Genes: N300_12563 (A0A091I6S7)
  N(4)-{beta-D-GlcNAc-(1->2)-alpha-D-Man-(1->3)-[beta-D-GlcNAc-(1->2)-alpha-D-Man-(1->6)]-beta-D-Man-(1->4)-beta-D-GlcNAc-(1->4)-beta-D-GlcNAc}-L-asparaginyl-[protein] + GDP-beta-L-fucose = an N(4)-{beta-D-GlcNAc-(1->2)-alpha-D-Man-(1->3)-[beta-D-GlcNAc-(1->2)-alpha-D-Man-(1->6)]-beta-D-Man-(1->4)-beta-D-GlcNAc-(1->4)-[alpha-L-Fuc-(1->6)]-beta-D-GlcNAc}-L-asparaginyl-[protein] + GDP + H(+) [RHEA:12985]
Member: dolichyldiphosphatase (EC 3.6.1.43). Genes: N300_09289 (A0A091HSZ6)
  a di-trans,poly-cis-dolichyl diphosphate + H2O = a di-trans,poly-cis-dolichyl phosphate + phosphate + H(+) [RHEA:14385]
Member: xylosylprotein 4-beta-galactosyltransferase (EC 2.4.1.133). Genes: N300_13025 (A0A091IAY1)
  3-O-(beta-D-xylosyl)-L-seryl-[protein] + UDP-alpha-D-galactose = 3-O-(beta-D-galactosyl-(1->4)-beta-D-xylosyl)-L-seryl-[protein] + UDP + H(+) [RHEA:15297]
Member: N-acetylgalactosaminide beta-1,3-galactosyltransferase (EC 2.4.1.122). Genes: N300_00991 (A0A091I112)
  an N-acetyl-alpha-D-galactosaminyl derivative + UDP-alpha-D-galactose = a beta-D-galactosyl-(1->3)-N-acetyl-alpha-D-galactosaminyl derivative + UDP + H(+) [RHEA:15621]
Member: alpha-1,6-mannosyl-glycoprotein 6-beta-N-acetylglucosaminyltransferase (EC 2.4.1.155). Genes: N300_12789 (A0A091IB32), N300_03004 (A0A091INJ2)
  N(4)-{beta-D-GlcNAc-(1->2)-[beta-D-GlcNAc-(1->4)]-alpha-D-Man-(1->3)-[beta-D-GlcNAc-(1->2)-alpha-D-Man-(1->6)]-beta-D-Man-(1->4)-beta-D-GlcNAc-(1->4)-beta-D-GlcNAc}-L-asparaginyl-[protein] + UDP-N-acetyl-alpha-D-glucosamine = N(4)-{beta-D-GlcNAc-(1->2)-[beta-D-GlcNAc-(1->4)]-alpha-D-Man-(1->3)-[beta-D-GlcNAc-(1->2)-[beta-D-GlcNAc-(1->6)]-alpha-D-Man-(1->6)]-beta-D-Man-(1->4)-beta-D-GlcNAc-(1->4)-beta-D-GlcNAc}-L-asparaginyl-[protein] + UDP + H(+) [RHEA:16921]
Member: dolichyl-phosphate-mannose--protein mannosyltransferase (EC 2.4.1.109). Genes: N300_09378 (A0A091HVD9)
  a di-trans,poly-cis-dolichyl beta-D-mannosyl phosphate + L-seryl-[protein] = 3-O-(alpha-D-mannosyl)-L-seryl-[protein] + a di-trans,poly-cis-dolichyl phosphate + H(+) [RHEA:17377]
  a di-trans,poly-cis-dolichyl beta-D-mannosyl phosphate + L-threonyl-[protein] = 3-O-(alpha-D-mannosyl)-L-threonyl-[protein] + a di-trans,poly-cis-dolichyl phosphate + H(+) [RHEA:53396]
Member: N-acetyllactosamine synthase (EC 2.4.1.90). Genes: N300_00790 (A0A091HRM0), N300_12737 (A0A091I4X3), N300_13572 (A0A091IYC2)
  N-acetyl-D-glucosamine + UDP-alpha-D-galactose = beta-D-galactosyl-(1->4)-N-acetyl-D-glucosamine + UDP + H(+) [RHEA:17745]
Member: dolichyl-phosphate beta-D-mannosyltransferase (EC 2.4.1.83). Genes: N300_15768 (A0A091I9E4)
  a di-trans,poly-cis-dolichyl phosphate + GDP-alpha-D-mannose = a di-trans,poly-cis-dolichyl beta-D-mannosyl phosphate + GDP [RHEA:21184]
Member: dolichyl-diphosphooligosaccharide--protein glycotransferase (EC 2.4.99.18). Genes: N300_07157 (A0A091IAV9), N300_07603 (A0A091IJ29)
  a di-trans,poly-cis-dolichyl diphosphooligosaccharide + L-asparaginyl-[protein] = N(4)-(oligosaccharide-(1->4)-N-acetyl-beta-D-glucosaminyl-(1->4)-N-acetyl-beta-D-glucosaminyl)-L-asparaginyl-[protein] + a di-trans,poly-cis-dolichyl diphosphate + H(+) [RHEA:22980]
Member: galactosylgalactosylxylosylprotein 3-beta-glucuronosyltransferase (EC 2.4.1.135). Genes: N300_04858 (A0A091HR93), N300_13571 (A0A091IB28), N300_07830 (A0A091IIU7)
  3-O-(beta-D-galactosyl-(1->3)-beta-D-galactosyl-(1->4)-beta-D-xylosyl)-L-seryl-[protein] + UDP-alpha-D-glucuronate = 3-O-(beta-D-GlcA-(1->3)-beta-D-Gal-(1->3)-beta-D-Gal-(1->4)-beta-D-Xyl)-L-seryl-[protein] + UDP + H(+) [RHEA:24168]
Member: GDP-Man:Man3GlcNAc2-PP-dolichol alpha-1,2-mannosyltransferase (EC 2.4.1.131). Genes: N300_06392 (A0A091IHD7)
  an alpha-D-Man-(1->3)-[alpha-D-Man-(1->6)]-beta-D-Man-(1->4)-beta-D-GlcNAc-(1->4)-alpha-D-GlcNAc-diphospho-di-trans,poly-cis-dolichol + 2 GDP-alpha-D-mannose = an alpha-D-Man-(1->2)-alpha-D-Man-(1->2)-alpha-D-Man-(1->3)-[alpha-D-Man-(1->6)]-beta-D-Man-(1->4)-beta-D-GlcNAc-(1->4)-alpha-D-GlcNAc-diphospho-di-trans,poly-cis-dolichol + 2 GDP + 2 H(+) [RHEA:29523]
Member: dolichyl-P-Man:Man7GlcNAc2-PP-dolichol alpha-1,6-mannosyltransferase (EC 2.4.1.260). Genes: N300_00397 (A0A091HYK9)
  an alpha-D-Man-(1->2)-alpha-D-Man-(1->2)-alpha-D-Man-(1->3)-[alpha-D-Man-(1->2)-alpha-D-Man-(1->3)-alpha-D-Man-(1->6)]-beta-D-Man-(1->4)-beta-D-GlcNAc-(1->4)-alpha-D-GlcNAc-diphospho-di-trans,poly-cis-dolichol + a di-trans,poly-cis-dolichyl beta-D-mannosyl phosphate = an alpha-D-Man-(1->2)-alpha-D-Man-(1->2)-alpha-D-Man-(1->3)-[alpha-D-Man-(1->2)-alpha-D-Man-(1->3)-[alpha-D-Man-(1->6)]-alpha-D-Man-(1->6)]-beta-D-Man-(1->4)-beta-D-GlcNAc-(1->4)-alpha-D-GlcNAc-diphospho-di-trans,poly-cis-dolichol + a di-trans,poly-cis-dolichyl phosphate + H(+) [RHEA:29535]
Member: glucosylceramide beta-1,4-galactosyltransferase (EC 2.4.1.274). Genes: N300_03249 (A0A091HPY2), N300_12910 (A0A091I6I3)
  a beta-D-glucosyl-(1<->1')-N-acylsphing-4-enine + UDP-alpha-D-galactose = a beta-D-Gal-(1->4)-beta-D-Glc-(1<->1)-Cer(d18:1(4E)) + UDP + H(+) [RHEA:31495]
Member: protein O-mannose beta-1,4-N-acetylglucosaminyltransferase (EC 2.4.1.312). Genes: N300_07619 (A0A091IMA3)
  3-O-(alpha-D-mannosyl)-L-threonyl-[protein] + UDP-N-acetyl-alpha-D-glucosamine = 3-O-(N-acetyl-beta-D-glucosaminyl-(1->4)-alpha-D-mannosyl)-L-threonyl-[protein] + UDP + H(+) [RHEA:37663]
Member: polypeptide N-acetylgalactosaminyltransferase (EC 2.4.1.41). Genes: N300_10112 (A0A091HHL5), N300_11217 (A0A091HL58), N300_01962 (A0A091HLS8), N300_07447 (A0A091I6W5), N300_10561 (A0A091I9H7), N300_11481 (A0A091IJE4), N300_04822 (A0A091IJM2), N300_04823 (A0A091J724)
  L-threonyl-[protein] + UDP-N-acetyl-alpha-D-galactosamine = a 3-O-[N-acetyl-alpha-D-galactosaminyl]-L-threonyl-[protein] + UDP + H(+) [RHEA:52424]
  L-seryl-[protein] + UDP-N-acetyl-alpha-D-galactosamine = a 3-O-[N-acetyl-alpha-D-galactosaminyl]-L-seryl-[protein] + UDP + H(+) [RHEA:23956]
Member: ditrans,polycis-polyprenyl diphosphate synthase [(2E,6E)-farnesyl diphosphate specific] (EC 2.5.1.87). Genes: N300_09587 (A0A091I5W7)
  n isopentenyl diphosphate + (2E,6E)-farnesyl diphosphate = a di-trans,poly-cis-polyprenyl diphosphate + n diphosphate [RHEA:53008]
Member: dolichyl-phosphate-mannose--protein mannosyltransferase (EC 2.4.1.109). Genes: N300_05626 (A0A091HPQ9)
  a di-trans,poly-cis-dolichyl beta-D-mannosyl phosphate + L-threonyl-[protein] = 3-O-(alpha-D-mannosyl)-L-threonyl-[protein] + a di-trans,poly-cis-dolichyl phosphate + H(+) [RHEA:53396]
  a di-trans,poly-cis-dolichyl beta-D-mannosyl phosphate + L-seryl-[protein] = 3-O-(alpha-D-mannosyl)-L-seryl-[protein] + a di-trans,poly-cis-dolichyl phosphate + H(+) [RHEA:17377]
Member: D-ribitol-5-phosphate cytidylyltransferase (EC 2.7.7.40). Genes: N300_01017 (A0A091INA0)
  D-ribulose 5-phosphate + CTP + H(+) = CDP-D-ribulose + diphosphate [RHEA:53612]
  D-ribose 5-phosphate + CTP + H(+) = CDP-D-ribose + diphosphate [RHEA:53872]
  D-ribitol 5-phosphate + CTP + H(+) = CDP-L-ribitol + diphosphate [RHEA:12456]
Member. Genes: N300_00750 (A0A091IFN1)
  3-O-(alpha-D-mannosyl)-L-threonyl-[protein] + UDP-N-acetyl-alpha-D-glucosamine = 3-O-(N-acetyl-beta-D-glucosaminyl-(1->2)-alpha-D-mannosyl)-L-threonyl-[protein] + UDP + H(+) [RHEA:54128]
Member. Genes: N300_09331 (A0A091IH97)
  an N-acetyl-alpha-neuraminyl-(2->3)-beta-D-galactosyl-(1->4)-N-acetyl-beta-D-glucosaminyl derivative + GDP-beta-L-fucose = an alpha-Neu5Ac-(2->3)-beta-D-Gal-(1->4)-[alpha-L-Fuc-(1->3)]-beta-D-GlcNAc derivative + GDP + H(+) [RHEA:56076]
Member. Genes: N300_06239 (A0A091HPJ3), N300_01914 (A0A091IG87)
  N(4)-(alpha-D-Man-(1->2)-alpha-D-Man-(1->2)-alpha-D-Man-(1->3)-[alpha-D-Man-(1->2)-alpha-D-Man-(1->3)-[alpha-D-Man-(1->2)-alpha-D-Man-(1->6)]-alpha-D-Man-(1->6)]-beta-D-Man-(1->4)-beta-D-GlcNAc-(1->4)-beta-D-GlcNAc)-L-asparaginyl-[protein] (N-glucan mannose isomer 9A1,2,3B1,2,3) + UDP-alpha-D-glucose = N(4)-(alpha-D-Glc-(1->3)-alpha-D-Man-(1->2)-alpha-D-Man-(1->2)-alpha-D-Man-(1->3)-[alpha-D-Man-(1->2)-alpha-D-Man-(1->3)-[alpha-D-Man-(1->2)-alpha-D-Man-(1->6)]-alpha-D-Man-(1->6)]-beta-D-Man-(1->4)-beta-D-GlcNAc-(1->4)-beta-D-GlcNAc)-L-asparaginyl-[protein] + UDP + H(+) [RHEA:61304]
Member: peptide-O-fucosyltransferase (EC 2.4.1.221). Genes: N300_02292 (A0A091HUG0), N300_15634 (A0A091I9E2)
  L-threonyl-[protein] + GDP-beta-L-fucose = 3-O-(alpha-L-fucosyl)-L-threonyl-[protein] + GDP + H(+) [RHEA:70491]
  L-seryl-[protein] + GDP-beta-L-fucose = 3-O-(alpha-L-fucosyl)-L-seryl-[protein] + GDP + H(+) [RHEA:63644]
Member: polyprenal reductase (EC 1.3.1.94); 3-oxo-5alpha-steroid 4-dehydrogenase (NADP(+)) (EC 1.3.1.22). Genes: N300_04130 (A0A091HW52)
  a di-trans,poly-cis-dolichal + NADP(+) = a di-trans,poly-cis-polyprenal + NADPH + H(+) [RHEA:80727]
  17beta-hydroxy-5alpha-androstan-3-one + NADP(+) = testosterone + NADPH + H(+) [RHEA:50820]
  androst-4-ene-3,17-dione + NADPH + H(+) = 5alpha-androstan-3,17-dione + NADP(+) [RHEA:50816]
  a 3-oxo-5alpha-steroid + NADP(+) = a 3-oxo-Delta(4)-steroid + NADPH + H(+) [RHEA:54384]
Other members. Genes: N300_14805 (A0A091HKW9), N300_06559 (A0A091HLR9), N300_06087 (A0A091HLX1), N300_14798 (A0A091HMT2), N300_08497 (A0A091HPY7), N300_09252 (A0A091HRU8), N300_04146 (A0A091HU14), N300_02771 (A0A091HUW8), N300_14327 (A0A091HXD0), N300_09089 (A0A091I186), N300_10064 (A0A091I8M7), N300_11991 (A0A091IDA5), N300_03281 (A0A091IDZ9), N300_05850 (A0A091IHM1), N300_08205 (A0A091IHP0), N300_07262 (A0A091IID4), N300_02599 (A0A091IJ94), N300_06044 (A0A091IJN4), N300_05769 (A0A091IK05), N300_01091 (A0A091ING6), N300_11349 (A0A091J1M0), N300_15200 (A0A091J587)
